One subsystem of AGORA2 Lactobacillus oligofermentans DSM 15707 LMG 22743, a genome-scale metabolic model of Lactobacillus oligofermentans DSM 15707 LMG 22743, version 2.01: 7 reactions and 4 genes.
Reactions are grouped by the subsystem they have in other AGORA2 strains.

1. Erythrose 4-phosphate dehydrogenase, EC 1.2.1.72
   D-Erythrose 4-phosphate + Water + Nicotinamide adenine dinucleotide ⇌ 4-Phospho-D-erythronate + 2 proton + Nicotinamide adenine dinucleotide - reduced  (cytoplasm)
   Genes: FC70_RS01495

2. Pyridoxine biosynthesis glutamine amidotransferase, EC 2.4.2.-
   Glyceraldehyde 3-phosphate + L-glutamine + D-ribulose 5-phosphate(2-) → L-glutamate + 3 Water + proton + hydrogenphosphate + Pyridoxal 5-phosphate  (cytoplasm)

3. O-Phospho-4-hydroxy-L-threonine:2-oxoglutarate aminotransferase, EC 2.6.1.52
   L-glutamate + 2-Oxo-3-hydroxy-4-phosphobutanoate ⇌ 2-Oxoglutarate + O-Phospho-4-hydroxy-L-threonine  (cytoplasm)
   Genes: FC70_RS04995

4. 4-Hydroxy-L-threonine synthase, EC 4.2.3.1
   Water + O-Phospho-4-hydroxy-L-threonine → 4-Hydroxy-L-threonine + hydrogenphosphate  (cytoplasm)
   Genes: FC70_RS04900

5. Pyridoxamine Kinase, EC 2.7.1.35
   ATP + Pyridoxamine → ADP + proton + Pyridoxamine 5-phosphate  (cytoplasm)
   Genes: FC70_RS05910

6. Pyridoxal Kinase, EC 2.7.1.35
   ATP + Pyridoxal → ADP + proton + Pyridoxal 5-phosphate  (cytoplasm)
   Genes: FC70_RS05910

7. Pyridoxine Kinase, EC 2.7.1.35
   ATP + Pyridoxine → ADP + proton + Pyridoxine 5-phosphate  (cytoplasm)
   Genes: FC70_RS05910

Subsystem: Vitamin B6 metabolism